Organism: Hordeum vulgare
Source: MapMan bin assignment (PLAZA 5.0)

Genes assigned to this bin (6):
Horvu_MOREX_3H01G506500 Horvu_MOREX_3H01G541000 Horvu_MOREX_1H01G453600 Horvu_MOREX_5H01G705700 Horvu_MOREX_3H01G506600 Horvu_MOREX_5H01G563900

MapMan bin: Solute transport > channels > AMT family > ammonium transporter (AMT2/3)
Identifier: 24.3.4.2
Parent bin: Solute transport > channels > AMT family
